EMBL GEMs Fluviicola taffensis DSM 16823: Membrane Lipid Metabolism
Organism: Fluviicola taffensis DSM 16823
44 reactions and 21 genes.
The model file names no subsystems; reactions are grouped by the subsystem or pathway that their identifiers have in BiGG, VMH, KEGG or MetaCyc, so a group may be only a fragment of its pathway.

- 3-Oxododecanoyl-CoA + CoA → Acetyl-CoA + Decanoyl-CoA (n-C10:0CoA) in the cytosol. Acetyl-CoA C-acyltransferase (decanoyl-CoA) (r) (EC 2.3.1.9), encoded by WP_013687202.1 or WP_013688178.1.
- 2 Acetyl-CoA ⇌ Acetoacetyl-CoA + CoA in the cytosol. Acetyl-CoA C-acetyltransferase (EC 2.3.1.9), encoded by WP_013687202.1 or WP_013687660.1 or WP_013688178.1.
- Acetoacetyl-CoA + H+ + NADH ⇌ (S)-3-Hydroxybutanoyl-CoA + NAD+ in the cytosol. 3-hydroxyacyl-CoA dehydrogenase (acetoacetyl-CoA) (EC 1.1.1.35), encoded by WP_013687550.1.
- (S)-3-Hydroxybutanoyl-CoA ⇌ Crotonoyl-CoA + H2O in the cytosol. 3-hydroxyacyl-CoA dehydratase (3-hydroxybutanoyl-CoA) (EC 4.2.1.55), encoded by WP_013686341.1.
- Butanoyl-CoA + FAD ⇌ Crotonoyl-CoA + FADH2 in the cytosol. Acyl-CoA dehydrogenase (butanoyl-CoA) (EC 1.3.99.3), encoded by WP_013687301.1.
- Acetoacetyl-CoA + CoA → 2 Acetyl-CoA in the cytosol. 3-ketoacyl-CoA thiolase (EC 2.3.1.9), no gene assigned.
- Acetyl-CoA + Butanoyl-CoA ⇌ 3-Oxohexanoyl-CoA + CoA in the cytosol. Acetyl-CoA C-acyltransferase (butanoyl-CoA) (r) (EC 2.3.1.9), encoded by WP_013687202.1 or WP_013688178.1.
- 3-Oxohexanoyl-CoA + H+ + NADH ⇌ (S)-3-Hydroxyhexanoyl-CoA + NAD+ in the cytosol. 3-hydroxyacyl-CoA dehydrogenase (3-oxohexanoyl-CoA) (EC 1.1.1.35), encoded by WP_013687203.1 or WP_013687550.1.
- (S)-3-Hydroxyhexanoyl-CoA ⇌ H2O + Trans-Hex-2-enoyl-CoA in the cytosol. 3-hydroxyacyl-CoA dehydratase (3-hydroxyhexanoyl-CoA) (EC 4.2.1.74), encoded by WP_013686341.1.
- FAD + Hexanoyl-CoA (n-C6:0CoA) ⇌ FADH2 + Trans-Hex-2-enoyl-CoA in the cytosol. Acyl-CoA dehydrogenase (hexanoyl-CoA) (EC 1.3.99.3), encoded by WP_013687301.1.
- (S)-3-Hydroxyhexanoyl-CoA + NAD+ → 3-Oxohexanoyl-CoA + H+ + NADH in the cytosol. 3-hydroxyacyl-CoA dehydrogenase (3-oxohexanoyl-CoA) (EC 1.1.1.35), no gene assigned.
- Acetyl-CoA + Hexanoyl-CoA (n-C6:0CoA) ⇌ 3-Oxooctanoyl-CoA + CoA in the cytosol. Acetyl-CoA C-acyltransferase (hexanoyl-CoA) (r) (EC 2.3.1.9), encoded by WP_013687202.1 or WP_013688178.1.
- 3-Oxooctanoyl-CoA + H+ + NADH ⇌ (S)-3-Hydroxyoctanoyl-CoA + NAD+ in the cytosol. 3-hydroxyacyl-CoA dehydrogenase (3-oxooctanoyl-CoA) (EC 1.1.1.35), encoded by WP_013687203.1 or WP_013687550.1.
- (S)-3-Hydroxyoctanoyl-CoA ⇌ H2O + Trans-Oct-2-enoyl-CoA in the cytosol. 3-hydroxyacyl-CoA dehydratase (3-hydroxyoctanoyl-CoA) (EC 4.2.1.74), encoded by WP_013686341.1.
- FAD + Octanoyl-CoA (n-C8:0CoA) ⇌ FADH2 + Trans-Oct-2-enoyl-CoA in the cytosol. Acyl-CoA dehydrogenase (octanoyl-CoA) (EC 1.3.99.3), encoded by WP_013687301.1.
- Acetyl-CoA + Octanoyl-CoA (n-C8:0CoA) ⇌ 3-Oxodecanoyl-CoA + CoA in the cytosol. Acetyl-CoA C-acyltransferase (octanoyl-CoA) (r) (EC 2.3.1.9), encoded by WP_013687202.1 or WP_013688178.1.
- 3-Oxodecanoyl-CoA + H+ + NADH ⇌ (S)-3-Hydroxydecanoyl-CoA + NAD+ in the cytosol. 3-hydroxyacyl-CoA dehydrogenase (3-oxodecanoyl-CoA) (EC 1.1.1.35), encoded by WP_013687203.1 or WP_013687550.1.
- (S)-3-Hydroxydecanoyl-CoA ⇌ Trans-Dec-2-enoyl-CoA + H2O in the cytosol. 3-hydroxyacyl-CoA dehydratase (3-hydroxydecanoyl-CoA) (EC 4.2.1.74), encoded by WP_013686341.1.
- Decanoyl-CoA (n-C10:0CoA) + FAD ⇌ Trans-Dec-2-enoyl-CoA + FADH2 in the cytosol. Acyl-CoA dehydrogenase (decanoyl-CoA) (EC 1.3.99.3), encoded by WP_013687301.1.
- Acetyl-CoA + Dodecanoyl-CoA (n-C12:0CoA) ⇌ 3-Oxotetradecanoyl-CoA + CoA in the cytosol. Acetyl-CoA C-acyltransferase (dodecanoyl-CoA) (r) (EC 2.3.1.9), encoded by WP_013687202.1 or WP_013688178.1.
- 3-Oxotetradecanoyl-CoA + H+ + NADH ⇌ (S)-3-Hydroxytetradecanoyl-CoA + NAD+ in the cytosol. 3-hydroxyacyl-CoA dehydrogenase (3-oxotetradecanoyl-CoA) (EC 1.1.1.35), encoded by WP_013687203.1 or WP_013687550.1.
- (S)-3-Hydroxytetradecanoyl-CoA ⇌ H2O + Trans-Tetradec-2-enoyl-CoA in the cytosol. 3-hydroxyacyl-CoA dehydratase (3-hydroxytetradecanoyl-CoA) (EC 4.2.1.74), encoded by WP_013686341.1.
- FAD + Tetradecanoyl-CoA (n-C14:0CoA) ⇌ FADH2 + Trans-Tetradec-2-enoyl-CoA in the cytosol. Acyl-CoA dehydrogenase (tetradecanoyl-CoA) (EC 1.3.99.3), encoded by WP_013687301.1.
- Tetradecenoyl-CoA (n-C14:1CoA) ⇌ Trans-Tetradec-2-enoyl-CoA in the cytosol. 3-cis-2-trans-enoyl-CoA isomerase (EC 5.3.3.8), encoded by WP_013686341.1.
- Acetyl-CoA + Tetradecanoyl-CoA (n-C14:0CoA) ⇌ 3-Oxohexadecanoyl-CoA + CoA in the cytosol. Acetyl-CoA C-acyltransferase (tetradecanoyl-CoA) (r) (EC 2.3.1.9), encoded by WP_013687202.1 or WP_013688178.1.
- 3-Oxohexadecanoyl-CoA + H+ + NADH ⇌ (S)-3-Hydroxyhexadecanoyl-CoA + NAD+ in the cytosol. 3-hydroxyacyl-CoA dehydrogenase (3-oxohexadecanoyl-CoA) (EC 1.1.1.35), encoded by WP_013687203.1 or WP_013687550.1.
- (S)-3-Hydroxyhexadecanoyl-CoA ⇌ H2O + Trans-Hexadec-2-enoyl-CoA in the cytosol. 3-hydroxyacyl-CoA dehydratase (3-hydroxyhexadecanoyl-CoA) (EC 4.2.1.74), encoded by WP_013686341.1.
- FAD + Palmitoyl-CoA (n-C16:0CoA) ⇌ FADH2 + Trans-Hexadec-2-enoyl-CoA in the cytosol. Acyl-CoA dehydrogenase (hexadecanoyl-CoA) (EC 1.3.99.3), encoded by WP_013687301.1.
- Hexadecenoyl-CoA (n-C16:1CoA) ⇌ Trans-Hexadec-2-enoyl-CoA in the cytosol. 3-cis-2-trans-enoyl-CoA isomerase (EC 5.3.3.8), encoded by WP_013686341.1.
- 3-Oxooctadecanoyl-CoA + CoA ⇌ Acetyl-CoA + Palmitoyl-CoA (n-C16:0CoA) in the cytosol. Acetyl-CoA acyltransferase (hexadecanoyl-CoA), (r), encoded by WP_013688178.1.
- Acetyl-CoA + ATP + Bicarbonate → ADP + H+ + Malonyl-CoA + Phosphate in the cytosol. Acetyl-CoA carboxylase (EC 6.4.1.2), encoded by (WP_013686224.1 and WP_052301365.1) or (WP_013685384.1 and WP_013686019.1 and WP_013686020.1 and WP_013687127.1).
- Acyl carrier protein + Malonyl-CoA ⇌ CoA + Malonyl-[acyl-carrier protein] in the cytosol. Malonyl-CoA-ACP transacylase (EC 2.3.1.86), encoded by WP_013685612.1 or (WP_013685612.1 and WP_013686655.1).
- Acetyl-ACP + H+ + Malonyl-[acyl-carrier protein] → Acyl carrier protein + Acetoacetyl-ACP + CO2 in the cytosol. Beta-ketoacyl-ACP synthase (EC 2.3.1.86), encoded by WP_013686018.1 or WP_013686197.1 or WP_013686205.1 or WP_013686218.1 or WP_013686656.1.
- Acyl carrier protein + Acetyl-CoA ⇌ Acetyl-ACP + CoA in the cytosol. Acetyl-CoA ACP transacylase (EC 2.3.1.86), encoded by WP_013686018.1 or WP_013686197.1 or WP_013686205.1 or WP_013686218.1 or WP_013686656.1.
- Acetyl-CoA + H+ + Malonyl-[acyl-carrier protein] → Acetoacetyl-ACP + CO2 + CoA in the cytosol. Beta-ketoacyl-ACP synthase (2) (EC 2.3.1.180), encoded by WP_013686018.1 or WP_013686205.1 or WP_013686656.1.
- Dodecanoyl-ACP (n-C12:0ACP) + 2 H+ + Malonyl-[acyl-carrier protein] + NADPH → (R)-3-Hydroxytetradecanoyl-[acyl-carrier protein] + Acyl carrier protein + CO2 + NADP+ in the cytosol. 3-hydroxy-myristoyl-ACP synthesis, encoded by (WP_013686197.1 and WP_013687587.1) or (WP_013686656.1 and WP_013687587.1).
- H+ + Malonyl-[acyl-carrier protein] → Acetyl-ACP + CO2 in the cytosol. Malonyl-ACP decarboxylase (EC 4.1.1.87), encoded by WP_013686018.1 or WP_013686197.1 or WP_013686205.1 or WP_013686656.1.
- Dodecanoyl-CoA (n-C12:0CoA) + FAD → Trans-Dodec-2-enoyl-CoA + FADH2 in the cytosol. Acyl-CoA dehydrogenase (dodecanoyl-CoA) (EC 1.3.99.3), encoded by WP_013687301.1.
- (S)-3-Hydroxydodecanoyl-CoA ⇌ Trans-Dodec-2-enoyl-CoA + H2O in the cytosol. 3-hydroxyacyl-CoA dehydratase (3-hydroxydodecanoyl-CoA) (EC 4.2.1.74), encoded by WP_013686341.1.
- FAD + Stearoyl-CoA (n-C18:0CoA) ⇌ FADH2 + Trans-Octadec-2-enoyl-CoA in the cytosol. Acyl-CoA dehydrogenase (octadecanoyl-CoA), encoded by WP_013687301.1.
- Octadecenoyl-CoA (n-C18:1CoA) ⇌ Trans-Octadec-2-enoyl-CoA in the cytosol. 3-cis-2-trans-enoyl-CoA isomerase (EC 5.3.3.8), encoded by WP_013686341.1.
- (S)-3-Hydroxyoctadecanoyl-CoA ⇌ H2O + Trans-Octadec-2-enoyl-CoA in the cytosol. 3-hydroxyacyl-CoA dehydratase (3-hydroxyoctadecanoyl-CoA) (EC 4.2.1.134), encoded by WP_013686341.1.
- 3-Oxododecanoyl-CoA + H+ + NADH ⇌ (S)-3-Hydroxydodecanoyl-CoA + NAD+ in the cytosol. 3-hydroxyacyl-CoA dehydrogenase (3-oxododecanoyl-CoA) (EC 1.1.1.35), encoded by WP_013687203.1 or WP_013687550.1.
- 3-Oxooctadecanoyl-CoA + H+ + NADH ⇌ (S)-3-Hydroxyoctadecanoyl-CoA + NAD+ in the cytosol. 3-hydroxyacyl-CoA dehydrogenase (3-oxooctadecanoyl-CoA), peroxisomal (EC 1.1.1.35), encoded by WP_013687550.1.

Genes: WP_013687202.1, WP_013687660.1, WP_013688178.1, WP_013686224.1, WP_052301365.1, WP_013685384.1, WP_013686019.1, WP_013686020.1, WP_013687127.1, WP_013687301.1, WP_013686018.1, WP_013686197.1, WP_013686205.1, WP_013686218.1, WP_013686656.1, WP_013686341.1, WP_013687550.1, WP_013687203.1, WP_013687587.1, WP_013685612.1, WP_013686655.1